Nicotinate and nicotinamide metabolism in unclassified Ruminococcaceae (metagenomic species pangenome msp_1039)
Subsystem of Gut microbiome atlas model msp_1039, a genome-scale metabolic model of unclassified Ruminococcaceae (metagenomic species pangenome msp_1039). It holds 10 reactions.
The model file names no subsystems; reactions are grouped by the subsystem or pathway that their identifiers have in BiGG, VMH, KEGG or MetaCyc, so a group may be only a fragment of its pathway.

- H2O + NAD -> AMP + Nicotinamide ribonucleotide in the cytosol. NAD+ phosphohydrolase (EC 3.6.1.22, 3.6.1.9), no gene assigned.
- ATP + Nicotinamide ribonucleotide <-> NAD + PPi in the cytosol. ATP:nicotinamide-nucleotide adenylyltransferase (EC 2.7.7.1, 2.7.7.18), no gene assigned.
- H2O + Nicotinamide ribonucleotide -> NH3 + Nicotinate ribonucleotide in the cytosol. Nicotinamide-D-ribonucleotide amidohydrolase (EC 3.5.1.42), no gene assigned.
- PPi + Nicotinate ribonucleotide <-> H+ + PRPP + Niacin in the cytosol. Nicotinate D-ribonucleotide:pyrophosphate phosphoribosyltransferase (EC 2.4.2.11), no gene assigned.
- Phosphate + Nicotinate D-ribonucleoside <-> Niacin + Ribose 1-phosphate in the cytosol. Nicotinate D-ribonucleoside:orthophosphate ribosyltransferase (EC 2.4.2.1), no gene assigned.
- Phosphate + N-Ribosylnicotinamide <-> Nicotinamide + Ribose 1-phosphate in the cytosol. N-Ribosylnicotinamide:orthophosphate ribosyltransferase (EC 2.4.2.1), no gene assigned.
- ATP + Nicotinate ribonucleotide <-> PPi + Deamido-NAD in the cytosol. ATP:nicotinamide-nucleotide adenylyltransferase (EC 2.7.7.1, 2.7.7.18), no gene assigned.
- H2O + ATP + L-Glutamine + Deamido-NAD -> NAD + PPi + AMP + L-Glutamate in the cytosol. Deamido-NAD+:L-glutamine amido-ligase (AMP-forming) (EC 6.3.5.1), no gene assigned.
- H2O + Deamido-NAD -> AMP + Nicotinate ribonucleotide in the cytosol. Deamino-NAD+ nucleotidohydrolase (EC 3.6.1.9, 3.6.1.22), no gene assigned.
- O2 + L-Aspartate -> H2O2 + H+ + Iminoaspartate in the cytosol. L-aspartate oxidase (EC 1.4.3.16), no gene assigned.